DUMP biosynthesis in Lonepinella koalarum

Class: Pyrimidine metabolism. Proteins placed by automatic annotation (unreviewed entries).

Sub-pathway: dUMP from dCTP (dUTP route)
Step 1 of 2: dCTP deaminase (EC 3.5.4.13). Genes: dcd (EV692_0880, A0A4R1L0T2)
  dCTP + H2O + H(+) = dUTP + NH4(+) [RHEA:22680]
Step 2 of 2: dUTP diphosphatase (EC 3.6.1.23). Genes: dut (EV692_0471, A0A4V2PUQ0)
  dUTP + H2O = dUMP + diphosphate + H(+) [RHEA:10248]
